EMBL GEMs Mycobacterium mantenii DSM 45255: Transport, Outer Membrane
Organism: Mycobacterium mantenii DSM 45255
10 reactions and 2 genes.
The model file names no subsystems; reactions are grouped by the subsystem or pathway that their identifiers have in BiGG, VMH, KEGG or MetaCyc, so a group may be only a fragment of its pathway.

1. 4-Hydroxybenzoate transport (extracellular) (4HBZtex)
   4-Hydroxybenzoate [extracellular space] <-> 4-Hydroxybenzoate [periplasm]
   Genes: WP_083098094.1

2. Fatty acid (dodecanoate) transport via facilitated irreversible diffusion (extracellular to periplasm) (DDCAtexi)
   Dodecanoate (n-C12:0) [extracellular space] -> Dodecanoate (n-C12:0) [periplasm]

3. Guanine transport via diffusion (extracellular to periplasm) (GUAtex)
   Guanine [extracellular space] <-> Guanine [periplasm]
   Genes: WP_083098094.1

4. 4-hydroxyphenylacetate transport via diffusion (extracellular to periplasm) (HPAtex)
   4-Hydroxyphenylacetate [extracellular space] <-> 4-Hydroxyphenylacetate [periplasm]
   Genes: WP_083094435.1

5. Octadecenoate (n-C18:1) transport via facilitated irreversible diffusion (extracellular to periplasm) (OCDCEAtexi)
   Octadecenoate (n-C18:1) [extracellular space] -> Octadecenoate (n-C18:1) [periplasm]

6. Oxalate:Formate antiporter (extracellular to periplasm) (OXFOtex)
   Oxalate [extracellular space] <-> Oxalate [periplasm]
   Genes: WP_083098094.1

7. Protoheme transport irreversible out via diffusion (periplasm to extracellular) (PHEMEtiex)
   Protoheme [periplasm] -> Protoheme [extracellular space]

8. Toluene  outer membrane porin transport (TOLtex)
   Toluene [extracellular space] <-> Toluene [periplasm]
   Genes: WP_083098094.1

9. Tetradecenoate transport via facilitated irreversible diffusion (extracellular to periplasm) (TTDCEAtexi)
   Tetradecenoate (n-C14:1) [extracellular space] -> Tetradecenoate (n-C14:1) [periplasm]

10. Vanillate transport via diffusion  extracellular to periplasm (VANLTtex)
   Vanillate [extracellular space] <-> Vanillate [periplasm]

Genes: WP_083098094.1, WP_083094435.1